Other types of O-glycan biosynthesis - Nostoc flagelliforme
KEGG pathway nfl00514
Organism: Nostoc flagelliforme (Prokaryotes > Bacteria > Cyanobacteriota > Nostoc)
Derived from the reference map by orthology, which does not show that the pathway is active here.
Class: Metabolism > Glycan biosynthesis and metabolism

Reactions:
* Dolichyl phosphate D-mannose + [Protein]-L-serine <=> Dolichyl phosphate + G13027 (R07620, EC 2.4.1.109). Catalysed by dolichyl-phosphate-mannose-protein mannosyltransferase: COO91_05366.
